Organism: Homo sapiens

Components:
1. SSNA1 (Microtubule nucleation factor SSNA1, UniProt O43805)
2. S100A4 (Protein S100-A4, UniProt P26447)

hu.MAP: huMAP3_02292.1
Evidence: machine learning method evidence used in automatic assertion (ECO:0008004)

Complex: Predicted complex S100A4-SSNA1
Complex Portal accession: CPX-23002